# Protein modification > phosphorylation > CK protein kinase superfamily > protein kinase (CKL)

Organism: Coffea canephora
Source: MapMan bin assignment (PLAZA 5.0)

Genes assigned to this bin (6):
- Cc03_g05660
- Cc08_g09380
- Cc04_g01700
- Cc06_g10110
- Cc01_g18130
- Cc06_g11600

Identifier: 18.4.4.1
Parent bin: Protein modification > phosphorylation > CK protein kinase superfamily
